# Mycolic acid biosynthesis - Janthinobacterium sp. HH102
KEGG pathway jah00074
Organism: Janthinobacterium sp. HH102 (Prokaryotes > Bacteria > Betaproteobacteria > Janthinobacterium)
Genes are placed on KEGG's reference pathway by orthology. The organism may not use every step.
Class: Metabolism > Lipid metabolism

Reactions
* Malonyl-CoA + Acyl-carrier protein => Malonyl-[acyl-carrier protein]. Malonyl-CoA + Acyl-carrier protein <=> CoA + Malonyl-[acyl-carrier protein] (R01626, EC 2.3.1.39). Catalysed by [acyl-carrier-protein] S-malonyltransferase: fabD_2 (JAB4_040580).
* Apo-[acyl-carrier protein] => Acyl-carrier protein. CoA + Apo-[acyl-carrier protein] <=> Adenosine 3',5'-bisphosphate + Acyl-carrier protein (R01625, EC 2.7.8.7). Catalysed by holo-[acyl-carrier protein] synthase: acpS (JAB4_040430).

Other genes on the map
* JAB4_027300: hypothetical protein [K02078]
* acpP (JAB4_040560): Acyl carrier protein [K02078]
